Target: Ighmbp2
Organism: Rattus norvegicus (translated from human by orthology)
Identifier: F1LQE6

Regulation collected from pathway and interaction resources:
- A6J4J4 acts on Ighmbp2 [SPIKE; PMID 17525332]